# Coenzyme metabolism > tetrapyrrol biosynthesis > 5-aminolevulinic acid formation > glutamyl-tRNA reductase

Organism: Oryza brachyantha
Source: MapMan bin assignment (PLAZA 5.0)

Genes assigned to this bin (1):
- LOC102708094 (glutamyl-tRNA reductase, chloroplastic)

Identifier: 7.12.1.2
Parent bin: Coenzyme metabolism > tetrapyrrol biosynthesis > 5-aminolevulinic acid formation
